Organism: Cardamine hirsuta
Source: MapMan bin assignment (PLAZA 5.0)

Genes assigned to this bin (1):
- CARHR192750

MapMan bin: Enzyme classification > EC_1 oxidoreductases > EC_1.6 oxidoreductase acting on NADH or NADPH
Identifier: 50.1.6
Parent bin: Enzyme classification > EC_1 oxidoreductases
